A KEGG organism pathway
Organism: Methanosarcina vacuolata (Prokaryotes > Archaea > Methanobacteriota > Methanosarcina)
Genes are placed on KEGG's reference pathway by orthology. The organism may not use every step.

Reaction sequence 1
1) Chorismate => Anthranilate. Chorismate + Ammonia <=> Anthranilate + Pyruvate + H2O (R00985, EC 4.1.3.27). Catalysed by anthranilate synthase component I: MSVAZ_2118; anthranilate synthase component II: MSVAZ_2117. Alternatively: Chorismate + L-Glutamine <=> Anthranilate + Pyruvate + L-Glutamate (R00986, EC 4.1.3.27). Catalysed by anthranilate synthase component I: MSVAZ_2118; anthranilate synthase component II: MSVAZ_2117.
2) Anthranilate <=> N-(5-Phospho-D-ribosyl)anthranilate. N-(5-Phospho-D-ribosyl)anthranilate + Diphosphate <=> Anthranilate + 5-Phospho-alpha-D-ribose 1-diphosphate (R01073, EC 2.4.2.18). Catalysed by anthranilate phosphoribosyltransferase: MSVAZ_2120.
3) N-(5-Phospho-D-ribosyl)anthranilate <=> 1-(2-Carboxyphenylamino)-1-deoxy-D-ribulose 5-phosphate (R03509, EC 5.3.1.24). Catalysed by phosphoribosylanthranilate isomerase: MSVAZ_2119.
4) 1-(2-Carboxyphenylamino)-1-deoxy-D-ribulose 5-phosphate <=> Indoleglycerol phosphate. 1-(2-Carboxyphenylamino)-1-deoxy-D-ribulose 5-phosphate <=> Indoleglycerol phosphate + CO2 + H2O (R03508, EC 4.1.1.48). Catalysed by indole-3-glycerol phosphate synthase: MSVAZ_2123.
5) Indoleglycerol phosphate <=> L-Tryptophan. L-Serine + Indoleglycerol phosphate <=> L-Tryptophan + D-Glyceraldehyde 3-phosphate + H2O (R02722, EC 4.2.1.20). Catalysed by tryptophan synthase alpha chain: MSVAZ_2121; tryptophan synthase beta chain: MSVAZ_2122; tryptophan synthase beta chain: MSVAZ_2168.

Reaction sequence 2 (genes listed for only part of it)
1) Phosphoenolpyruvate + D-Erythrose 4-phosphate => 2-Dehydro-3-deoxy-D-arabino-heptonate 7-phosphate. Reaction R01826. No gene is listed for this step.
2) 2-Dehydro-3-deoxy-D-arabino-heptonate 7-phosphate => 3-Dehydroquinate. Reaction R03083. No gene is listed for this step.
3) 3-Dehydroquinate <=> 3-Dehydroshikimate. 3-Dehydroquinate <=> 3-Dehydroshikimate + H2O (R03084, EC 4.2.1.10). Catalysed by 3-dehydroquinate dehydratase I: MSVAZ_3441.
4) 3-Dehydroshikimate <=> Shikimate. Shikimate + NADP+ <=> 3-Dehydroshikimate + NADPH + H+ (R02413, EC 1.1.1.25). Catalysed by shikimate dehydrogenase: MSVAZ_3442.
5) Shikimate => Shikimate 3-phosphate. ATP + Shikimate <=> ADP + Shikimate 3-phosphate (R02412, EC 2.7.1.71). Catalysed by shikimate kinase: MSVAZ_1855, MSVAZ_2089.
6) Shikimate 3-phosphate <=> 5-O-(1-Carboxyvinyl)-3-phosphoshikimate. Phosphoenolpyruvate + Shikimate 3-phosphate <=> Orthophosphate + 5-O-(1-Carboxyvinyl)-3-phosphoshikimate (R03460, EC 2.5.1.19). Catalysed by 3-phosphoshikimate 1-carboxyvinyltransferase: MSVAZ_3411.
7) 5-O-(1-Carboxyvinyl)-3-phosphoshikimate => Chorismate. 5-O-(1-Carboxyvinyl)-3-phosphoshikimate <=> Chorismate + Orthophosphate (R01714, EC 4.2.3.5). Catalysed by chorismate synthase: MSVAZ_0591.

Reaction sequence 3
1) Chorismate <=> Prephenate (R01715, EC 5.4.99.5). Catalysed by chorismate mutase: MSVAZ_1854.
2) Prephenate => Phenylpyruvate. Prephenate <=> Phenylpyruvate + H2O + CO2 (R01373, EC 4.2.1.51). Catalysed by prephenate dehydratase: MSVAZ_2814.
3) Phenylpyruvate <=> L-Phenylalanine. L-Phenylalanine + 2-Oxoglutarate <=> Phenylpyruvate + L-Glutamate (R00694, EC 2.6.1.1, 2.6.1.9). Catalysed by aspartate aminotransferase: MSVAZ_1102, MSVAZ_1861; histidinol-phosphate aminotransferase: MSVAZ_3390.

Reaction sequence 4
1) Chorismate <=> Prephenate. Reaction R01715 (MSVAZ_1854), as in step 1 of reaction sequence 3.
2) Prephenate <=> 3-(4-Hydroxyphenyl)pyruvate. Prephenate + NAD+ <=> 3-(4-Hydroxyphenyl)pyruvate + CO2 + NADH + H+ (R01728, EC 1.3.1.12). Catalysed by prephenate dehydrogenase: MSVAZ_3443.
3) 3-(4-Hydroxyphenyl)pyruvate <=> L-Tyrosine. L-Tyrosine + 2-Oxoglutarate <=> 3-(4-Hydroxyphenyl)pyruvate + L-Glutamate (R00734, EC 2.6.1.1, 2.6.1.9). Catalysed by aspartate aminotransferase: MSVAZ_1102, MSVAZ_1861; histidinol-phosphate aminotransferase: MSVAZ_3390.

Further reactions
  L-Arogenate => L-Phenylalanine. L-Arogenate <=> L-Phenylalanine + H2O + CO2 (R00691, EC 4.2.1.51). Catalysed by prephenate dehydratase: MSVAZ_2814.
  Indoleglycerol phosphate <=> Indole. Indoleglycerol phosphate <=> Indole + D-Glyceraldehyde 3-phosphate (R02340, EC 4.2.1.20). Catalysed by tryptophan synthase alpha chain: MSVAZ_2121; tryptophan synthase beta chain: MSVAZ_2122; tryptophan synthase beta chain: MSVAZ_2168.
  Indole => L-Tryptophan. L-Serine + Indole <=> L-Tryptophan + H2O (R00674, EC 4.2.1.20). Catalysed by tryptophan synthase alpha chain: MSVAZ_2121; tryptophan synthase beta chain: MSVAZ_2122; tryptophan synthase beta chain: MSVAZ_2168.
  D-Fructose 1,6-bisphosphate => 6-Deoxy-5-ketofructose 1-phosphate. Methylglyoxal + D-Fructose 1,6-bisphosphate <=> D-Glyceraldehyde 3-phosphate + 6-Deoxy-5-ketofructose 1-phosphate (R10049, EC 2.2.1.11). Catalysed by fructose-bisphosphate aldolase / 6-deoxy-5-ketofructose 1-phosphate synthase: MSVAZ_0963.
  6-Deoxy-5-ketofructose 1-phosphate + L-Aspartate 4-semialdehyde => 2-Amino-3,7-dideoxy-D-threo-hept-6-ulosonic acid. L-Aspartate 4-semialdehyde + 6-Deoxy-5-ketofructose 1-phosphate <=> 2-Amino-3,7-dideoxy-D-threo-hept-6-ulosonic acid + Hydroxypyruvaldehyde phosphate (R08568, EC 2.2.1.10). Catalysed by fructose-bisphosphate aldolase / 2-amino-3,7-dideoxy-D-threo-hept-6-ulosonate synthase: MSVAZ_0309, MSVAZ_3439.
  2-Amino-3,7-dideoxy-D-threo-hept-6-ulosonic acid => 3-Dehydroquinate. 2-Amino-3,7-dideoxy-D-threo-hept-6-ulosonic acid + H2O + NAD+ <=> 3-Dehydroquinate + Ammonia + NADH + H+ (R08569, EC 1.4.1.24). Catalysed by 3-dehydroquinate synthase II: MSVAZ_3440.
  D-Fructose 1-phosphate => 6-Deoxy-5-ketofructose 1-phosphate. Methylglyoxal + D-Fructose 1-phosphate <=> D-Glyceraldehyde + 6-Deoxy-5-ketofructose 1-phosphate (R10050, EC 2.2.1.11). Catalysed by fructose-bisphosphate aldolase / 6-deoxy-5-ketofructose 1-phosphate synthase: MSVAZ_0963.

Compounds on the reference map, across all species
Phosphoenolpyruvate; L-Tryptophan; L-Phenylalanine; L-Tyrosine; Anthranilate; 5-Phospho-alpha-D-ribose 1-diphosphate; Phenylpyruvate; 3,4-Dihydroxybenzoate; Chorismate; Prephenate; D-Erythrose 4-phosphate; Quinate; D-Fructose 1,6-bisphosphate; L-Aspartate 4-semialdehyde; Indole; Shikimate; 3-Hydroxybenzoate; L-Arogenate; 3-Dehydroquinate; D-Fructose 1-phosphate; 3-(4-Hydroxyphenyl)pyruvate; 5-O-(1-Carboxyvinyl)-3-phosphoshikimate; 1-(2-Carboxyphenylamino)-1-deoxy-D-ribulose 5-phosphate; 3-Dehydroshikimate; Shikimate 3-phosphate; Indoleglycerol phosphate; N-(5-Phospho-D-ribosyl)anthranilate; 2-Dehydro-3-deoxy-D-arabino-heptonate 7-phosphate; 6-Deoxy-5-ketofructose 1-phosphate; 2-Amino-3,7-dideoxy-D-threo-hept-6-ulosonic acid; L-Homophenylalanine; 2-Oxo-4-phenylbutyric acid; 2-Benzylmalic acid; 3-Benzylmalic acid; (4R,5R)-4,5-Dihydroxycyclohexa-1(6),2-diene-1-carboxylate

This pathway is Phenylalanine, tyrosine and tryptophan biosynthesis - Methanosarcina vacuolata.
KEGG pathway mvc00400
Class: Metabolism > Amino acid metabolism

Modules complete in this genome
  Tryptophan biosynthesis, chorismate => tryptophan (M00023)

Related pathways
  Glycolysis / Gluconeogenesis; Pentose phosphate pathway; Ubiquinone and other terpenoid-quinone biosynthesis; Tyrosine metabolism; Phenylalanine metabolism; Benzoate degradation; Tryptophan metabolism; Carbon fixation by Calvin cycle; Folate biosynthesis
